Pathway: C5-Branched dibasic acid metabolism - Kitasatospora albolonga
KEGG pathway kab00660
Organism: Kitasatospora albolonga (Prokaryotes > Bacteria > Actinomycetota > Kitasatospora)
The steps and any description are KEGG's general ones. This genome's genes are matched to them by orthology.
Class: Metabolism > Carbohydrate metabolism

[Isoleucine biosynthesis, pyruvate => 2-oxobutanoate (module M00535, partly present)]
(1) Pyruvate => (R)-2-Methylmalate. Reaction R07399. No gene is listed for this step.
(2) (R)-2-Methylmalate <=> 2-Methylmaleate. (R)-2-Methylmalate <=> 2-Methylmaleate + H2O (R03896, EC 4.2.1.35). Catalysed by 3-isopropylmalate/(R)-2-methylmalate dehydratase large subunit: B7C62_27165; 3-isopropylmalate/(R)-2-methylmalate dehydratase small subunit: B7C62_27170.
(3) 2-Methylmaleate <=> D-erythro-3-Methylmalate. 2-Methylmaleate + H2O <=> D-erythro-3-Methylmalate (R03898, EC 4.2.1.35). Catalysed by 3-isopropylmalate/(R)-2-methylmalate dehydratase large subunit: B7C62_27165; 3-isopropylmalate/(R)-2-methylmalate dehydratase small subunit: B7C62_27170.
(4) D-erythro-3-Methylmalate <=> 2-Oxobutanoate. 2-Oxobutanoate + CO2 + NADH + H+ <=> D-erythro-3-Methylmalate + NAD+ (R00994, EC 1.1.1.85). Catalysed by 3-isopropylmalate dehydrogenase: B7C62_26830.

[Further reactions]
  Pyruvate => (S)-2-Acetolactate. (S)-2-Acetolactate + CO2 <=> 2 Pyruvate (R00226, EC 2.2.1.6). Catalysed by acetolactate synthase I/II/III large subunit: B7C62_10485, B7C62_26640; acetolactate synthase I/III small subunit: B7C62_26645.
  L-threo-3-Methylaspartate <=> L-Glutamate (R00262, EC 5.4.99.1). Catalysed by methylaspartate mutase sigma subunit: B7C62_02445; methylaspartate mutase epsilon subunit: B7C62_02450.
  Itaconate <=> Itaconyl-CoA. ATP + Itaconate + CoA <=> ADP + Orthophosphate + Itaconyl-CoA (R02404, EC 6.2.1.5). Catalysed by succinyl-CoA synthetase alpha subunit: B7C62_22670; succinyl-CoA synthetase beta subunit: B7C62_22665.
  Itaconyl-CoA <=> Itaconate. Succinyl-CoA + Itaconate <=> Succinate + Itaconyl-CoA (R02407, EC 2.8.3.-). Catalysed by itaconate CoA-transferase: B7C62_05335.
  (3S)-Citramalyl-CoA <=> Itaconyl-CoA. (3S)-Citramalyl-CoA <=> Itaconyl-CoA + H2O (R02491, EC 4.2.1.56). Catalysed by itaconyl-CoA hydratase: B7C62_13320.
  (S)-2-Methylmalate <=> (3S)-Citramalyl-CoA. Succinyl-CoA + (S)-2-Methylmalate <=> Succinate + (3S)-Citramalyl-CoA (R03154, EC 2.8.3.22). Catalysed by itaconate CoA-transferase: B7C62_05335.
